Siroheme biosynthesis in Duganella rivi

Class: Porphyrin-containing compound metabolism. Proteins placed by automatic annotation (unreviewed entries).

Other members. Genes: cobA (GTP45_00065, A0A7X4GLH0), cobA (GTP45_23970, A0A7X4KE42)
